Carbohydrate metabolism > nucleotide sugar biosynthesis > UDP-D-xylose biosynthesis > UDP-D-apiose / UPD-D-xylose synthetase
Durio zibethinus, MapMan bin assignment (PLAZA 5.0)

Identifier: 3.13.5.2
Parent bin: Carbohydrate metabolism > nucleotide sugar biosynthesis > UDP-D-xylose biosynthesis

Genes assigned to this bin (3):
- Duzib150G1436
- Duzib168G1771
- Duzib170G0327
